Organism: Gossypium hirsutum
Source: MapMan bin assignment (PLAZA 5.0)

Genes assigned to this bin (2):
- Gohir.A12G083500
- Gohir.D12G082500

MapMan bin: RNA biosynthesis > RNA polymerase II-dependent transcription > transcription initiation > TFIIh basal transcription factor complex > CAK kinase module > scaffolding component TFB3
Identifier: 15.3.3.5.2.3
Parent bin: RNA biosynthesis > RNA polymerase II-dependent transcription > transcription initiation > TFIIh basal transcription factor complex > CAK kinase module
